Thiamine diphosphate biosynthesis in Dietzia timorensis

Class: Cofactor biosynthesis. Proteins placed by automatic annotation (unreviewed entries).

Sub-pathway: 4-amino-2-methyl-5-diphosphomethylpyrimidine from 5-amino-1-(5-phospho-D-ribosyl)imidazole
Step 2 of 3: hydroxymethylpyrimidine kinase (EC 2.7.1.49); phosphooxymethylpyrimidine kinase (EC 2.7.4.7). Genes: BJL86_1477 (A0A173LL72)
  4-amino-5-hydroxymethyl-2-methylpyrimidine + ATP = 4-amino-2-methyl-5-(phosphooxymethyl)pyrimidine + ADP + H(+) [RHEA:23096]
  4-amino-2-methyl-5-(phosphooxymethyl)pyrimidine + ATP = 4-amino-2-methyl-5-(diphosphooxymethyl)pyrimidine + ADP [RHEA:19893]

Sub-pathway: 4-methyl-5-(2-phosphoethyl)-thiazole from 5-(2-hydroxyethyl)-4-methylthiazole
Step 1 of 1: hydroxyethylthiazole kinase (EC 2.7.1.50). Genes: thiM (BJL86_0935, A0A173LJN0)
  5-(2-hydroxyethyl)-4-methylthiazole + ATP = 4-methyl-5-(2-phosphooxyethyl)-thiazole + ADP + H(+) [RHEA:24212]

Sub-pathway: thiamine phosphate from 4-amino-2-methyl-5-diphosphomethylpyrimidine and 4-methyl-5-(2-phosphoethyl)-thiazole
Step 1 of 1: thiamine phosphate synthase (EC 2.5.1.3). Genes: thiE (BJL86_0936, A0A173LIX1)
  4-methyl-5-(2-phosphooxyethyl)-thiazole + 4-amino-2-methyl-5-(diphosphooxymethyl)pyrimidine + H(+) = thiamine phosphate + diphosphate [RHEA:22328]
  2-(2-carboxy-4-methylthiazol-5-yl)ethyl phosphate + 4-amino-2-methyl-5-(diphosphooxymethyl)pyrimidine + 2 H(+) = thiamine phosphate + CO2 + diphosphate [RHEA:47848]
  2-[(2R,5Z)-2-carboxy-4-methylthiazol-5(2H)-ylidene]ethyl phosphate + 4-amino-2-methyl-5-(diphosphooxymethyl)pyrimidine + 2 H(+) = thiamine phosphate + CO2 + diphosphate [RHEA:47844]
Step 1 of 1: thiamine phosphate synthase (EC 2.5.1.3). Genes: thiE (BJL86_2845, A0A173LMU8)
  2-[(2R,5Z)-2-carboxy-4-methylthiazol-5(2H)-ylidene]ethyl phosphate + 4-amino-2-methyl-5-(diphosphooxymethyl)pyrimidine + 2 H(+) = thiamine phosphate + CO2 + diphosphate [RHEA:47844]
  2-(2-carboxy-4-methylthiazol-5-yl)ethyl phosphate + 4-amino-2-methyl-5-(diphosphooxymethyl)pyrimidine + 2 H(+) = thiamine phosphate + CO2 + diphosphate [RHEA:47848]
  4-methyl-5-(2-phosphooxyethyl)-thiazole + 4-amino-2-methyl-5-(diphosphooxymethyl)pyrimidine + H(+) = thiamine phosphate + diphosphate [RHEA:22328]

Sub-pathway: thiamine diphosphate from thiamine phosphate
Step 1 of 1: thiamine-phosphate kinase (EC 2.7.4.16). Genes: thiL (BJL86_1916, A0A173LN47)
  thiamine phosphate + ATP = thiamine diphosphate + ADP [RHEA:15913]

Not placed at a step:
Member: phosphomethylpyrimidine synthase (EC 4.1.99.17). Genes: thiC (BJL86_2828, A0A173LPL8)
  5-amino-1-(5-phospho-beta-D-ribosyl)imidazole + S-adenosyl-L-methionine = 4-amino-2-methyl-5-(phosphooxymethyl)pyrimidine + CO + 5'-deoxyadenosine + formate + L-methionine + 3 H(+) [RHEA:24840]
Member: thiazole synthase (EC 2.8.1.10). Genes: thiG (BJL86_2842, A0A173LRE2)
  [ThiS sulfur-carrier protein]-C-terminal-Gly-aminoethanethioate + 2-iminoacetate + 1-deoxy-D-xylulose 5-phosphate = [ThiS sulfur-carrier protein]-C-terminal Gly-Gly + 2-[(2R,5Z)-2-carboxy-4-methylthiazol-5(2H)-ylidene]ethyl phosphate + 2 H2O + H(+) [RHEA:26297]
